Non-phosphorylated Entner-Doudoroff pathway in Sulfurivermis fontis JG42

Genome GCF_004001245.1 (Gammaproteobacteria); 3 of 11 orthologous groups present.

- GntF, Gluconate kinase (COG1070; EC 2.7.1.12): EP379_RS08510 (WP_127477400.1, 432 aa)
- Gad, Gluconate dehydratase (COG4948; EC 4.2.1.39): EP379_RS14345 (WP_127478456.1, 345 aa)
- GckA, Glycerate 2-kinase (COG2379; EC 2.7.1.165): EP379_RS08860 (WP_127477457.1, 410 aa)
Not found in this genome: Gdh (COG1063), Gld (COG2303), Gnl (COG3386), GntK (COG3265), CutA (COG1529), CutB (COG1319), CutC (COG2080), GarK (COG1929)
